L-arginine biosynthesis in Thermophagus xiamenensis

Class: Amino-acid biosynthesis. Proteins placed by automatic annotation (unreviewed entries).

Sub-pathway: N(2)-acetyl-L-ornithine from L-glutamate
Step 2 of 4: acetylglutamate kinase (EC 2.7.2.8). Genes: argB (SAMN05444380_10184, A0A1I1UHR4)
  N-acetyl-L-glutamate + ATP = N-acetyl-L-glutamyl 5-phosphate + ADP [RHEA:14629]
Step 3 of 4: N-acetyl-gamma-glutamyl-phosphate reductase (EC 1.2.1.38). Genes: argC (SAMN05444380_10191, A0A1I1UID4)
  N-acetyl-L-glutamate 5-semialdehyde + phosphate + NADP(+) = N-acetyl-L-glutamyl 5-phosphate + NADPH + H(+) [RHEA:21588]

Sub-pathway: carbamoyl phosphate from bicarbonate
Step 1 of 1: carbamoyl-phosphate synthase (glutamine-hydrolyzing) (EC 6.3.5.5). Genes: carA (SAMN05444380_10180, A0A1I1UHD6)
  hydrogencarbonate + L-glutamine + 2 ATP + H2O = carbamoyl phosphate + L-glutamate + 2 ADP + phosphate + 2 H(+) [RHEA:18633]
  L-glutamine + H2O = L-glutamate + NH4(+) [RHEA:15889]

Sub-pathway: L-arginine from L-ornithine and carbamoyl phosphate
Step 3 of 3: argininosuccinate lyase (EC 4.3.2.1). Genes: argH (SAMN05444380_10182, A0A1I1UHJ7)
  2-(N(omega)-L-arginino)succinate = fumarate + L-arginine [RHEA:24020]

Not placed at a step:
Member: N-succinylornithine carbamoyltransferase (EC 2.1.3.11). Genes: argF' (SAMN05444380_10185, A0A1I1UHY7)
  N(2)-succinyl-L-ornithine + carbamoyl phosphate = N(2)-succinyl-L-citrulline + phosphate + H(+) [RHEA:25884]
Other members. Genes: argR (SAMN05444380_10194, A0A1I1UIF4), SAMN05444380_10192 (A0A1I1UIK5)
